Regulon: Sobic.009G014400 targets
Species: Sorghum bicolor
Database: PlantRegMap
Method: promoter motif matches that lie in conserved elements or pass the FunTFBS conservation filter

Targets with a functional binding site (FunTFBS) (182):
Sobic.001G010100, Sobic.001G037033, Sobic.001G054600, Sobic.001G075700, Sobic.001G106800, Sobic.001G119800, Sobic.001G120400, Sobic.001G127100, Sobic.001G178100, Sobic.001G178200, Sobic.001G196000, Sobic.001G203650, Sobic.001G231900, Sobic.001G267100, Sobic.001G267800, Sobic.001G278700, Sobic.001G299800, Sobic.001G301300, Sobic.001G309100, Sobic.001G314500, Sobic.001G334600, Sobic.001G335000, Sobic.001G429600, Sobic.001G435400, Sobic.001G459100,
Sobic.001G462800, Sobic.001G471100, Sobic.001G472050, Sobic.001G476300, Sobic.001G492100, Sobic.001G501000, Sobic.001G538000, Sobic.002G008701, Sobic.002G035700, Sobic.002G047000, Sobic.002G080150, Sobic.002G110100, Sobic.002G122600, Sobic.002G152900, Sobic.002G153200, Sobic.002G163700, Sobic.002G169900, Sobic.002G238800, Sobic.002G271200, Sobic.002G297900, Sobic.002G299200, Sobic.002G299800, Sobic.002G401200, Sobic.002G422400, Sobic.002G422500,
Sobic.003G005000, Sobic.003G035900, Sobic.003G041200, Sobic.003G043700, Sobic.003G044300, Sobic.003G047900, Sobic.003G054200, Sobic.003G088600, Sobic.003G097100, Sobic.003G097200, Sobic.003G114100, Sobic.003G123000, Sobic.003G145500, Sobic.003G171950, Sobic.003G184400, Sobic.003G202700, Sobic.003G203400, Sobic.003G212900, Sobic.003G221600, Sobic.003G294400, Sobic.003G322200, Sobic.003G360700, Sobic.003G382900, Sobic.003G398100, Sobic.003G401000,
Sobic.003G436200, Sobic.004G010050, Sobic.004G025700, Sobic.004G031700, Sobic.004G033200, Sobic.004G033300, Sobic.004G054100, Sobic.004G055400, Sobic.004G059000, Sobic.004G071200, Sobic.004G083250, Sobic.004G102900, Sobic.004G106700, Sobic.004G115100, Sobic.004G118500, Sobic.004G119700, Sobic.004G122500, Sobic.004G133201, Sobic.004G152700, Sobic.004G165000, Sobic.004G179300, Sobic.004G187000, Sobic.004G243800, Sobic.004G269800, Sobic.004G275400,
Sobic.004G283900, Sobic.004G325600, Sobic.004G325700, Sobic.004G345001, Sobic.004G345100, Sobic.004G354200, Sobic.005G011400, Sobic.005G035000, Sobic.005G051200, Sobic.005G059200, Sobic.005G062100, Sobic.005G104600, Sobic.005G146966, Sobic.005G156400, Sobic.005G191700, Sobic.005G192100, Sobic.005G226700, Sobic.005G228900, Sobic.006G018500, Sobic.006G041800, Sobic.006G041866, Sobic.006G072501, Sobic.006G085900, Sobic.006G087500, Sobic.006G102300,
Sobic.006G109850, Sobic.006G125301, Sobic.006G170700, Sobic.006G191900, Sobic.006G200000, Sobic.006G201100, Sobic.006G245700, Sobic.006G251500, Sobic.006G278600, Sobic.006G279900, Sobic.007G009400, Sobic.007G014500, Sobic.007G015900, Sobic.007G021200, Sobic.007G037100, Sobic.007G076500, Sobic.007G082700, Sobic.007G090600, Sobic.007G094600, Sobic.007G122800, Sobic.007G148700, Sobic.007G177150, Sobic.007G194500, Sobic.008G002400, Sobic.008G094600,
Sobic.008G113700, Sobic.008G118600, Sobic.008G159400, Sobic.008G173601, Sobic.008G173700, Sobic.008G175501, Sobic.009G030200, Sobic.009G033200, Sobic.009G039800, Sobic.009G042800, Sobic.009G049400, Sobic.009G068900, Sobic.009G102100, Sobic.009G148000, Sobic.009G153500, Sobic.009G177300, Sobic.009G236900, Sobic.009G242501, Sobic.010G005200, Sobic.010G021500, Sobic.010G028300, Sobic.010G030900, Sobic.010G032400, Sobic.010G048000, Sobic.010G048600,
Sobic.010G064000, Sobic.010G118900, Sobic.010G255400, Sobic.010G258000, Sobic.010G259800, Sobic.010G267000, Sobic.010G274900

Targets with a motif in a conserved element (597):
Sobic.009G162700, Sobic.001G248200, Sobic.006G183301, Sobic.001G082700, Sobic.001G389200, Sobic.005G048800, Sobic.001G147400, Sobic.003G364550, Sobic.004G307200, Sobic.009G105300, Sobic.009G231200, Sobic.006G241000, Sobic.009G176900, Sobic.003G168700, Sobic.003G317300, Sobic.001G018200, Sobic.001G378150, Sobic.006G141200, Sobic.001G478500, Sobic.003G382700, Sobic.001G453800, Sobic.010G065800, Sobic.006G050600, Sobic.001G459200, Sobic.005G130700,
Sobic.009G159000, Sobic.010G241200, Sobic.008G123200, Sobic.009G216800, Sobic.003G053900, Sobic.002G398300, Sobic.006G097100, Sobic.004G272100, Sobic.002G139600, Sobic.009G102600, Sobic.001G136600, Sobic.001G314000, Sobic.001G197400, Sobic.002G294400, Sobic.002G373300, Sobic.006G243400, Sobic.001G108350, Sobic.003G281400, Sobic.001G207301, Sobic.003G249700, Sobic.007G165400, Sobic.004G273000, Sobic.006G027300, Sobic.001G295100, Sobic.002G152400,
Sobic.007G078600, Sobic.002G270600, Sobic.005G078132, Sobic.001G344300, Sobic.006G248500, Sobic.001G241100, Sobic.007G133700, Sobic.001G386800, Sobic.001G014100, Sobic.001G414200, Sobic.001G070000, Sobic.010G010000, Sobic.008G156400, Sobic.002G079100, Sobic.006G108400, Sobic.004G337850, Sobic.006G207200, Sobic.002G087200, Sobic.005G204800, Sobic.010G241000, Sobic.005G139075, Sobic.010G256866, Sobic.008G102300, Sobic.009G033700, Sobic.002G029600,
Sobic.006G021600, Sobic.002G266400, Sobic.005G187600, Sobic.005G020800, Sobic.002G225300, Sobic.009G211000, Sobic.006G144600, Sobic.004G065000, Sobic.007G132900, Sobic.003G100700, Sobic.006G240400, Sobic.001G451450, Sobic.008G181400, Sobic.010G043600, Sobic.001G488900, Sobic.003G420700, Sobic.007G136100, Sobic.002G163500, Sobic.010G001400, Sobic.002G216400, Sobic.001G526500, Sobic.003G168600, Sobic.004G139900, Sobic.004G236600, Sobic.004G186950,
Sobic.003G252600, Sobic.001G234500, Sobic.002G088700, Sobic.009G199401, Sobic.008G189700, Sobic.003G072632, Sobic.004G222900, Sobic.001G058000, Sobic.001G496700, Sobic.001G465700, Sobic.009G053500, Sobic.010G130200, Sobic.006G051900, Sobic.001G503000, Sobic.009G165400, Sobic.003G219600, Sobic.005G129301, Sobic.006G223200, Sobic.010G116100, Sobic.001G432750, Sobic.003G180100, Sobic.002G346400, Sobic.007G191000, Sobic.001G295700, Sobic.002G045800,
Sobic.001G351700, Sobic.001G522000, Sobic.004G263800, Sobic.004G218400, Sobic.006G083050, Sobic.002G073350, Sobic.004G125600, Sobic.006G115400, Sobic.003G012800, Sobic.001G065100, Sobic.006G271800, Sobic.010G214300, Sobic.001G158300, Sobic.004G179600, Sobic.003G307900, Sobic.004G292833, Sobic.009G129500, Sobic.004G047100, Sobic.010G161100, Sobic.004G051900, Sobic.009G223100, Sobic.001G005800, Sobic.001G140200, Sobic.002G362200, Sobic.002G086300,
Sobic.009G032600, Sobic.010G197400, Sobic.004G080350, Sobic.008G145800, Sobic.004G333700, Sobic.006G086500, Sobic.001G432900, Sobic.002G372600, Sobic.006G012900, Sobic.010G171000, Sobic.001G475950, Sobic.008G132200, Sobic.005G168400, Sobic.004G172500, Sobic.007G081900, Sobic.010G255700, Sobic.006G213300, Sobic.006G114300, Sobic.004G324100, Sobic.001G439000, Sobic.006G223900, Sobic.006G071814, Sobic.002G039301, Sobic.004G176100, Sobic.010G165950,
Sobic.006G091100, Sobic.003G254800, Sobic.001G261448, Sobic.003G129900, Sobic.003G360200, Sobic.009G246400, Sobic.007G043300, Sobic.001G385400, Sobic.002G393100, Sobic.009G143800, Sobic.008G082200, Sobic.004G068750, Sobic.004G259500, Sobic.004G249400, Sobic.008G181250, Sobic.006G048100, Sobic.009G036500, Sobic.002G344600, Sobic.001G339100, Sobic.005G018700, Sobic.008G009700, Sobic.009G059300, Sobic.006G161300, Sobic.009G136700, Sobic.003G142900,
Sobic.001G227500, Sobic.003G042000, Sobic.005G230500, Sobic.001G220000, Sobic.006G082500, Sobic.006G069500, Sobic.001G356200, Sobic.007G061600, Sobic.008G086100, Sobic.002G268900, Sobic.009G156200, Sobic.003G013400, Sobic.006G062466, Sobic.006G045601, Sobic.001G397600, Sobic.004G300900, Sobic.004G048000, Sobic.002G290900, Sobic.006G126800, Sobic.005G034500, Sobic.008G102000, Sobic.006G233000, Sobic.004G125500, Sobic.002G252400, Sobic.004G117600,
Sobic.001G236300, Sobic.001G529301, Sobic.007G019600, Sobic.003G246700, Sobic.010G072400, Sobic.006G182500, Sobic.001G472900, Sobic.003G134300, Sobic.007G013300, Sobic.001G383300, Sobic.006G172200, Sobic.001G009500, Sobic.004G065850, Sobic.009G067000, Sobic.002G113900, Sobic.006G188200, Sobic.005G014500, Sobic.008G047600, Sobic.001G034900, Sobic.008G172300, Sobic.005G062000, Sobic.K005500, Sobic.006G140000, Sobic.010G190800, Sobic.003G106000,
Sobic.003G164200, Sobic.004G078700, Sobic.006G137300, Sobic.003G264400, Sobic.002G150032, Sobic.006G124200, Sobic.002G375800, Sobic.003G265200, Sobic.003G089000, Sobic.005G045200, Sobic.002G266500, Sobic.008G050900, Sobic.007G028100, Sobic.007G177901, Sobic.010G022350, Sobic.004G113800, Sobic.006G163401, Sobic.001G109300, Sobic.006G141100, Sobic.003G172000, Sobic.003G258800, Sobic.010G220000, Sobic.001G257400, Sobic.006G082600, Sobic.002G302100,
Sobic.001G370200, Sobic.007G110300, Sobic.003G129600, Sobic.001G336500, Sobic.003G117400, Sobic.007G011600, Sobic.001G195700, Sobic.001G013000, Sobic.006G165900, Sobic.008G175900, Sobic.005G038700, Sobic.008G105500, Sobic.003G359800, Sobic.001G315300, Sobic.008G044000, Sobic.002G383600, Sobic.001G378200, Sobic.004G334200, Sobic.008G173100, Sobic.001G071400, Sobic.008G102100, Sobic.005G100900, Sobic.007G226900, Sobic.006G091900, Sobic.001G425100,
Sobic.004G078100, Sobic.006G129000, Sobic.006G129900, Sobic.003G304500, Sobic.007G202540, Sobic.001G450000, Sobic.001G399501, Sobic.003G172800, Sobic.008G063100, Sobic.006G110900, Sobic.009G194200, Sobic.005G111400, Sobic.003G036500, Sobic.003G027400, Sobic.005G017400, Sobic.009G181700, Sobic.001G297800, Sobic.010G106800, Sobic.003G319800, Sobic.005G110493, Sobic.009G200700, Sobic.006G182000, Sobic.006G017800, Sobic.004G087800, Sobic.004G233200,
Sobic.003G077900, Sobic.003G119266, Sobic.010G099400, Sobic.003G115100, Sobic.003G173266, Sobic.002G068500, Sobic.003G055500, Sobic.003G058100, Sobic.001G522050, Sobic.006G033500, Sobic.006G179000, Sobic.002G276800, Sobic.008G132300, Sobic.007G203200, Sobic.010G073300, Sobic.008G175100, Sobic.006G123500, Sobic.001G186800, Sobic.010G262500, Sobic.007G047450, Sobic.003G005100, Sobic.002G091700, Sobic.006G161000, Sobic.004G047200, Sobic.006G038400,
Sobic.009G031700, Sobic.009G058400, Sobic.001G405400, Sobic.004G022300, Sobic.003G105500, Sobic.001G111600, Sobic.010G146100, Sobic.002G262600, Sobic.009G154300, Sobic.001G105100, Sobic.008G022701, Sobic.004G327150, Sobic.004G104800, Sobic.009G055700, Sobic.009G034800, Sobic.003G304900, Sobic.004G297200, Sobic.003G169300, Sobic.002G208800, Sobic.002G193600, Sobic.008G151432, Sobic.010G180750, Sobic.004G117466, Sobic.004G337600, Sobic.002G299500,
Sobic.006G193500, Sobic.007G088100, Sobic.007G208600, Sobic.008G100300, Sobic.001G468500, Sobic.009G254700, Sobic.002G112000, Sobic.007G206200, Sobic.005G019750, Sobic.001G051400, Sobic.004G209800, Sobic.K023600, Sobic.006G021800, Sobic.001G028800, Sobic.010G018600, Sobic.001G353000, Sobic.009G137900, Sobic.009G228000, Sobic.009G011100, Sobic.009G151900, Sobic.007G221600, Sobic.001G302300, Sobic.006G252100, Sobic.010G183600, Sobic.007G116800,
Sobic.009G216050, Sobic.002G259800, Sobic.009G054600, Sobic.009G024100, Sobic.001G322600, Sobic.008G157900, Sobic.009G202400, Sobic.003G265000, Sobic.002G271000, Sobic.006G143400, Sobic.001G226600, Sobic.006G261100, Sobic.001G388200, Sobic.001G217400, Sobic.002G233400, Sobic.008G160300, Sobic.008G172800, Sobic.003G209200, Sobic.003G172966, Sobic.006G142500, Sobic.006G101600, Sobic.009G143900, Sobic.002G330300, Sobic.001G529500, Sobic.010G227000,
Sobic.001G307500, Sobic.008G130100, Sobic.004G074300, Sobic.009G140900, Sobic.002G116900, Sobic.001G448600, Sobic.008G136900, Sobic.010G186700, Sobic.008G165600, Sobic.001G475701, Sobic.004G040100, Sobic.009G087900, Sobic.001G473300, Sobic.002G079000, Sobic.010G219000, Sobic.003G043100, Sobic.006G111000, Sobic.008G088400, Sobic.009G069500, Sobic.003G260500, Sobic.004G337950, Sobic.001G072600, Sobic.005G063200, Sobic.003G106300, Sobic.007G227100,
Sobic.004G177100, Sobic.009G074400, Sobic.003G168500, Sobic.004G046700, Sobic.008G102200, Sobic.006G027900, Sobic.009G000400, Sobic.003G168350, Sobic.009G049300, Sobic.009G251300, Sobic.003G104200, Sobic.010G023400, Sobic.006G154500, Sobic.003G226600, Sobic.010G152300, Sobic.006G120000, Sobic.009G245800, Sobic.001G130400, Sobic.002G180000, Sobic.005G111600, Sobic.001G384800, Sobic.006G035300, Sobic.009G166700, Sobic.001G251900, Sobic.003G225000,
Sobic.001G455250, Sobic.006G204850, Sobic.003G226500, Sobic.007G144900, Sobic.003G236000, Sobic.010G118700, Sobic.003G173116, Sobic.001G357400, Sobic.007G011700, Sobic.008G180600, Sobic.009G087360, Sobic.002G006700, Sobic.006G252200, Sobic.006G124850, Sobic.006G160700, Sobic.003G378050, Sobic.003G410800, Sobic.003G169000, Sobic.001G001000, Sobic.001G507200, Sobic.008G148400, Sobic.007G115801, Sobic.004G106300, Sobic.007G050400, Sobic.004G152300,
Sobic.003G308700, Sobic.001G429100, Sobic.007G062100, Sobic.008G070800, Sobic.003G168425, Sobic.003G238100, Sobic.010G111800, Sobic.002G118700, Sobic.001G522200, Sobic.003G105900, Sobic.006G261300, Sobic.K032300, Sobic.001G519800, Sobic.005G199200, Sobic.006G162800, Sobic.006G134100, Sobic.010G191600, Sobic.004G259600, Sobic.006G002300, Sobic.001G502700, Sobic.010G243400, Sobic.003G181600, Sobic.001G102300, Sobic.003G287200, Sobic.002G192000,
Sobic.002G345700, Sobic.006G124800, Sobic.008G102400, Sobic.008G159901, Sobic.003G195000, Sobic.007G110200, Sobic.001G026300, Sobic.010G116800, Sobic.002G315200, Sobic.001G503500, Sobic.003G313400, Sobic.006G192200, Sobic.001G233200, Sobic.003G146450, Sobic.001G321400, Sobic.003G387100, Sobic.006G027200, Sobic.001G532300, Sobic.002G165200, Sobic.010G006700, Sobic.006G267100, Sobic.010G150450, Sobic.010G208900, Sobic.003G175400, Sobic.001G305500,
Sobic.004G078800, Sobic.007G201500, Sobic.004G274800, Sobic.010G075900, Sobic.007G126100, Sobic.001G095500, Sobic.002G266800, Sobic.010G229200, Sobic.001G338000, Sobic.004G275000, Sobic.004G030200, Sobic.006G022500, Sobic.009G053700, Sobic.001G494000, Sobic.004G185900, Sobic.008G148500, Sobic.005G034300, Sobic.006G171400, Sobic.010G140800, Sobic.001G455000, Sobic.010G268300, Sobic.006G061300, Sobic.001G278800, Sobic.006G062300, Sobic.009G212100,
Sobic.010G159500, Sobic.006G125200, Sobic.001G538425, Sobic.003G329800, Sobic.001G413500, Sobic.010G279900, Sobic.003G047800, Sobic.005G013901, Sobic.002G288000, Sobic.007G199300, Sobic.001G104900, Sobic.010G090401, Sobic.001G512500, Sobic.009G014400, Sobic.009G131300, Sobic.006G190300, Sobic.009G212500, Sobic.006G185200, Sobic.004G038400, Sobic.010G035300, Sobic.001G499600, Sobic.002G113400
